Regulon: OBART07G20460 targets
Species: Oryza barthii
Database: PlantRegMap
Method: promoter scan with the factor's binding motif, no further support

Genes with the motif in their promoter (996):
EPlOBAG00000000066, EPlOBAG00000000074, EPlOBAG00000000179, EPlOBAG00000000194, EPlOBAG00000000275, EPlOBAG00000000285, EPlOBAG00000000286, EPlOBAG00000000333, EPlOBAG00000000394, EPlOBAG00000000420, EPlOBAG00000000432, EPlOBAG00000000452, EPlOBAG00000000456, EPlOBAG00000000467, EPlOBAG00000000483, EPlOBAG00000000539, EPlOBAG00000000541, EPlOBAG00000000542, EPlOBAG00000000544, EPlOBAG00000000546, EPlOBAG00000000560, EPlOBAG00000000631, EPlOBAG00000000639, EPlOBAG00000000646, EPlOBAG00000000673,
EPlOBAG00000000690, EPlOBAG00000000818, EPlOBAG00000000862, EPlOBAG00000000874, EPlOBAG00000000901, EPlOBAG00000000939, EPlOBAG00000000941, EPlOBAG00000000942, EPlOBAG00000000952, EPlOBAG00000000971, EPlOBAG00000000982, EPlOBAG00000001011, EPlOBAG00000001065, EPlOBAG00000001084, EPlOBAG00000001171, EPlOBAG00000001186, EPlOBAG00000001266, EPlOBAG00000001294, EPlOBAG00000001353, EPlOBAG00000001911, EPlOBAG00000001969, EPlOBAG00000002073, EPlOBAG00000002129, EPlOBAG00000002165, EPlOBAG00000002391,
EPlOBAG00000002465, EPlOBAG00000002466, EPlOBAG00000002473, EPlOBAG00000002506, EPlOBAG00000002575, EPlOBAG00000002597, EPlOBAG00000002632, EPlOBAG00000002646, EPlOBAG00000002767, KATNA1, OBART01G00010, OBART01G00050, OBART01G00510, OBART01G00700, OBART01G01430, OBART01G01500, OBART01G02010, OBART01G02770, OBART01G02820, OBART01G02830, OBART01G03280, OBART01G03410, OBART01G03670, OBART01G04100, OBART01G04410,
OBART01G04790, OBART01G04920, OBART01G05000, OBART01G05740, OBART01G05910, OBART01G05980, OBART01G07320, OBART01G07330, OBART01G07600, OBART01G07970, OBART01G08050, OBART01G08300, OBART01G08760, OBART01G10510, OBART01G11510, OBART01G11770, OBART01G12110, OBART01G13090, OBART01G13160, OBART01G13400, OBART01G13790, OBART01G13930, OBART01G14350, OBART01G14400, OBART01G14690,
OBART01G15360, OBART01G15990, OBART01G16080, OBART01G17290, OBART01G17570, OBART01G17750, OBART01G17760, OBART01G17950, OBART01G18080, OBART01G18180, OBART01G18350, OBART01G19140, OBART01G19880, OBART01G20200, OBART01G20210, OBART01G20470, OBART01G20870, OBART01G20930, OBART01G21150, OBART01G21510, OBART01G21840, OBART01G22050, OBART01G22940, OBART01G23800, OBART01G23810,
OBART01G25130, OBART01G25640, OBART01G25680, OBART01G26870, OBART01G26940, OBART01G27180, OBART01G27320, OBART01G28310, OBART01G28320, OBART01G28380, OBART01G29110, OBART01G29250, OBART01G29450, OBART01G30330, OBART01G30830, OBART01G31230, OBART01G33680, OBART01G34200, OBART01G34490, OBART01G35090, OBART01G35530, OBART01G35700, OBART01G36250, OBART01G36880, OBART01G37480,
OBART01G37770, OBART01G37820, OBART01G38720, OBART01G38930, OBART01G39310, OBART01G39490, OBART01G39630, OBART01G40440, OBART01G40580, OBART01G40680, OBART01G40800, OBART01G40890, OBART01G40910, OBART01G41420, OBART01G42280, OBART01G42690, OBART01G42830, OBART01G42840, OBART01G43360, OBART01G43400, OBART01G44590, OBART01G45180, OBART01G45440, OBART01G45580, OBART01G45660,
OBART02G00060, OBART02G00360, OBART02G00730, OBART02G01390, OBART02G01570, OBART02G01750, OBART02G02270, OBART02G02310, OBART02G02540, OBART02G02730, OBART02G02800, OBART02G04190, OBART02G04200, OBART02G04460, OBART02G04990, OBART02G05710, OBART02G06860, OBART02G07260, OBART02G07270, OBART02G07610, OBART02G07850, OBART02G07980, OBART02G08060, OBART02G08280, OBART02G08390,
OBART02G08450, OBART02G08820, OBART02G08890, OBART02G08910, OBART02G09560, OBART02G09760, OBART02G09880, OBART02G10080, OBART02G10350, OBART02G10770, OBART02G11460, OBART02G11530, OBART02G12030, OBART02G12340, OBART02G12490, OBART02G12530, OBART02G12730, OBART02G13150, OBART02G13190, OBART02G13370, OBART02G13500, OBART02G13510, OBART02G13750, OBART02G13930, OBART02G13960,
OBART02G14450, OBART02G14560, OBART02G14570, OBART02G15080, OBART02G15090, OBART02G15420, OBART02G15480, OBART02G16440, OBART02G16710, OBART02G17450, OBART02G17750, OBART02G17820, OBART02G17830, OBART02G18160, OBART02G18900, OBART02G19430, OBART02G19620, OBART02G19760, OBART02G20690, OBART02G21190, OBART02G22490, OBART02G22640, OBART02G23160, OBART02G23270, OBART02G23480,
OBART02G23790, OBART02G24760, OBART02G24770, OBART02G24940, OBART02G25020, OBART02G25730, OBART02G26100, OBART02G26200, OBART02G26990, OBART02G27620, OBART02G27830, OBART02G27940, OBART02G28070, OBART02G28450, OBART02G28650, OBART02G28880, OBART02G30510, OBART02G30760, OBART02G31410, OBART02G33810, OBART02G34830, OBART02G35320, OBART02G35420, OBART02G35920, OBART02G36460,
OBART02G36580, OBART02G37220, OBART02G37240, OBART02G38100, OBART02G38240, OBART03G00170, OBART03G00470, OBART03G00740, OBART03G00750, OBART03G00790, OBART03G01330, OBART03G01360, OBART03G02000, OBART03G02230, OBART03G02950, OBART03G03120, OBART03G03710, OBART03G04370, OBART03G04720, OBART03G05610, OBART03G05750, OBART03G05840, OBART03G06150, OBART03G06190, OBART03G07970,
OBART03G07990, OBART03G08550, OBART03G08960, OBART03G09400, OBART03G09900, OBART03G09960, OBART03G10010, OBART03G10060, OBART03G10110, OBART03G10790, OBART03G10900, OBART03G10920, OBART03G10980, OBART03G11200, OBART03G11970, OBART03G12530, OBART03G12840, OBART03G13210, OBART03G14670, OBART03G15050, OBART03G16960, OBART03G17400, OBART03G17530, OBART03G17820, OBART03G18170,
OBART03G18830, OBART03G19710, OBART03G19800, OBART03G20020, OBART03G20350, OBART03G21190, OBART03G21420, OBART03G23190, OBART03G23280, OBART03G23910, OBART03G24050, OBART03G24080, OBART03G24970, OBART03G25120, OBART03G25420, OBART03G25560, OBART03G25990, OBART03G26160, OBART03G26250, OBART03G26480, OBART03G26690, OBART03G27240, OBART03G27560, OBART03G27580, OBART03G27700,
OBART03G29190, OBART03G30620, OBART03G31850, OBART03G31860, OBART03G32100, OBART03G32390, OBART03G32680, OBART03G32810, OBART03G33320, OBART03G33540, OBART03G34470, OBART03G34680, OBART03G34980, OBART03G35710, OBART03G36070, OBART03G37490, OBART03G37630, OBART03G38060, OBART03G38490, OBART03G38930, OBART03G38960, OBART03G39150, OBART03G39900, OBART03G40010, OBART03G41050,
OBART03G41490, OBART04G00500, OBART04G00630, OBART04G00830, OBART04G01650, OBART04G02800, OBART04G02930, OBART04G03210, OBART04G04600, OBART04G04890, OBART04G05030, OBART04G05150, OBART04G06530, OBART04G07910, OBART04G07920, OBART04G08430, OBART04G08610, OBART04G08640, OBART04G08840, OBART04G09040, OBART04G09250, OBART04G09610, OBART04G10600, OBART04G10830, OBART04G11060,
OBART04G11620, OBART04G11820, OBART04G12180, OBART04G13310, OBART04G13320, OBART04G13480, OBART04G13550, OBART04G13570, OBART04G13580, OBART04G14550, OBART04G14780, OBART04G15370, OBART04G15470, OBART04G15870, OBART04G15980, OBART04G16120, OBART04G17050, OBART04G17070, OBART04G17470, OBART04G17620, OBART04G18760, OBART04G19330, OBART04G19790, OBART04G20260, OBART04G20300,
OBART04G21500, OBART04G22260, OBART04G22550, OBART04G22660, OBART04G22990, OBART04G23810, OBART04G24130, OBART04G24280, OBART04G24550, OBART04G24750, OBART04G25300, OBART04G25570, OBART04G26170, OBART04G27500, OBART04G27690, OBART04G27760, OBART04G27960, OBART04G28440, OBART04G29290, OBART04G30140, OBART04G30300, OBART04G30460, OBART04G30510, OBART05G00360, OBART05G00430,
OBART05G00720, OBART05G00870, OBART05G00900, OBART05G00990, OBART05G01090, OBART05G01100, OBART05G01470, OBART05G01520, OBART05G01570, OBART05G01900, OBART05G01960, OBART05G02060, OBART05G03080, OBART05G03110, OBART05G03340, OBART05G03780, OBART05G04340, OBART05G04590, OBART05G04690, OBART05G04790, OBART05G05230, OBART05G05290, OBART05G06650, OBART05G07030, OBART05G07070,
OBART05G08260, OBART05G08510, OBART05G08700, OBART05G08710, OBART05G09100, OBART05G09170, OBART05G09200, OBART05G09810, OBART05G09960, OBART05G10130, OBART05G10580, OBART05G11530, OBART05G11930, OBART05G12110, OBART05G13190, OBART05G13720, OBART05G14870, OBART05G15050, OBART05G15540, OBART05G16000, OBART05G16040, OBART05G16370, OBART05G16540, OBART05G16760, OBART05G17310,
OBART05G17880, OBART05G18150, OBART05G18290, OBART05G18410, OBART05G18450, OBART05G18790, OBART05G18970, OBART05G19050, OBART05G19520, OBART05G19780, OBART05G20530, OBART05G20580, OBART05G20680, OBART05G20880, OBART05G21610, OBART05G21840, OBART05G22970, OBART05G23080, OBART05G23130, OBART05G23580, OBART05G24790, OBART05G25130, OBART05G25580, OBART05G25890, OBART05G25980,
OBART05G25990, OBART05G26300, OBART05G26920, OBART05G27340, OBART05G27490, OBART05G27620, OBART06G00230, OBART06G00570, OBART06G00850, OBART06G01100, OBART06G01230, OBART06G01620, OBART06G01680, OBART06G02260, OBART06G02330, OBART06G02600, OBART06G02850, OBART06G03160, OBART06G03380, OBART06G04220, OBART06G04340, OBART06G04460, OBART06G04820, OBART06G05350, OBART06G05550,
OBART06G05610, OBART06G05630, OBART06G06400, OBART06G06720, OBART06G08140, OBART06G09350, OBART06G09390, OBART06G09540, OBART06G10090, OBART06G10670, OBART06G10750, OBART06G10970, OBART06G11150, OBART06G11750, OBART06G12330, OBART06G12420, OBART06G13710, OBART06G14380, OBART06G15420, OBART06G15740, OBART06G15810, OBART06G16830, OBART06G17390, OBART06G17500, OBART06G18030,
OBART06G18280, OBART06G18310, OBART06G18320, OBART06G18410, OBART06G18460, OBART06G18490, OBART06G18730, OBART06G19330, OBART06G19590, OBART06G19620, OBART06G20910, OBART06G21260, OBART06G21860, OBART06G22130, OBART06G23020, OBART06G23030, OBART06G23120, OBART06G23360, OBART06G23480, OBART06G23750, OBART06G24050, OBART06G24060, OBART06G24250, OBART06G24380, OBART06G24470,
OBART06G24500, OBART06G24670, OBART06G24760, OBART06G24850, OBART06G25080, OBART06G25290, OBART06G25360, OBART06G25770, OBART06G26280, OBART06G26890, OBART06G26930, OBART06G26940, OBART06G27410, OBART06G27420, OBART06G28030, OBART06G28080, OBART06G28310, OBART07G00220, OBART07G00240, OBART07G00260, OBART07G00400, OBART07G00550, OBART07G00820, OBART07G01350, OBART07G01360,
OBART07G01480, OBART07G02040, OBART07G02420, OBART07G03180, OBART07G03260, OBART07G03990, OBART07G04480, OBART07G04520, OBART07G04550, OBART07G04680, OBART07G05210, OBART07G05220, OBART07G05650, OBART07G05690, OBART07G05880, OBART07G05890, OBART07G06300, OBART07G06850, OBART07G06910, OBART07G07110, OBART07G07710, OBART07G07840, OBART07G08130, OBART07G08790, OBART07G08950,
OBART07G09640, OBART07G09660, OBART07G09750, OBART07G09960, OBART07G10220, OBART07G10370, OBART07G10690, OBART07G10980, OBART07G11120, OBART07G11190, OBART07G11560, OBART07G12110, OBART07G12240, OBART07G12380, OBART07G12580, OBART07G12680, OBART07G12920, OBART07G12930, OBART07G13070, OBART07G14340, OBART07G14430, OBART07G14740, OBART07G15500, OBART07G15550, OBART07G16110,
OBART07G16640, OBART07G16900, OBART07G16970, OBART07G17290, OBART07G18120, OBART07G18190, OBART07G18440, OBART07G21040, OBART07G21140, OBART07G21760, OBART07G21990, OBART07G22660, OBART07G23370, OBART07G24080, OBART07G24150, OBART07G24570, OBART07G25060, OBART07G25460, OBART07G27070, OBART08G00250, OBART08G00310, OBART08G00640, OBART08G00760, OBART08G01290, OBART08G01550,
OBART08G02300, OBART08G02440, OBART08G03110, OBART08G03420, OBART08G03760, OBART08G03850, OBART08G04920, OBART08G05110, OBART08G05310, OBART08G05770, OBART08G05960, OBART08G07860, OBART08G09160, OBART08G09210, OBART08G10070, OBART08G10600, OBART08G10840, OBART08G11250, OBART08G12060, OBART08G12310, OBART08G12420, OBART08G12430, OBART08G13940, OBART08G14500, OBART08G15000,
OBART08G15270, OBART08G15310, OBART08G15470, OBART08G15640, OBART08G16370, OBART08G16920, OBART08G19360, OBART08G19610, OBART08G19860, OBART08G20080, OBART08G20370, OBART08G20470, OBART08G21250, OBART08G21660, OBART08G21810, OBART08G21880, OBART08G21890, OBART08G21900, OBART08G22540, OBART08G23460, OBART08G23900, OBART09G00570, OBART09G00700, OBART09G00730, OBART09G00800,
OBART09G00910, OBART09G01090, OBART09G01390, OBART09G01890, OBART09G01960, OBART09G02480, OBART09G03220, OBART09G03790, OBART09G03930, OBART09G04120, OBART09G04330, OBART09G04490, OBART09G04930, OBART09G05220, OBART09G05230, OBART09G05570, OBART09G05670, OBART09G06590, OBART09G06730, OBART09G07660, OBART09G08610, OBART09G09200, OBART09G09570, OBART09G09930, OBART09G10730,
OBART09G11090, OBART09G12110, OBART09G12280, OBART09G12640, OBART09G14700, OBART09G15040, OBART09G15560, OBART09G15650, OBART09G17000, OBART09G17650, OBART09G17820, OBART09G17990, OBART09G18020, OBART09G18250, OBART09G18810, OBART09G19580, OBART09G20130, OBART09G20200, OBART09G20450, OBART10G01150, OBART10G01990, OBART10G02140, OBART10G02330, OBART10G02620, OBART10G02780,
OBART10G03210, OBART10G03360, OBART10G03840, OBART10G03850, OBART10G04830, OBART10G04980, OBART10G05000, OBART10G05600, OBART10G05650, OBART10G05870, OBART10G05910, OBART10G06490, OBART10G07390, OBART10G07590, OBART10G07670, OBART10G07850, OBART10G08090, OBART10G08610, OBART10G09170, OBART10G09190, OBART10G09330, OBART10G09990, OBART10G10230, OBART10G10300, OBART10G10380,
OBART10G10390, OBART10G11730, OBART10G12170, OBART10G12200, OBART10G12280, OBART10G12400, OBART10G12750, OBART10G13000, OBART10G13010, OBART10G14320, OBART10G14580, OBART10G15570, OBART10G16140, OBART10G16220, OBART10G16520, OBART10G16590, OBART10G16640, OBART10G17220, OBART10G18030, OBART10G18080, OBART10G18570, OBART10G18780, OBART10G18980, OBART10G19530, OBART10G19820,
OBART11G00110, OBART11G00380, OBART11G00690, OBART11G00700, OBART11G00710, OBART11G00720, OBART11G00730, OBART11G01130, OBART11G01570, OBART11G02270, OBART11G03730, OBART11G03810, OBART11G04120, OBART11G04210, OBART11G06290, OBART11G06420, OBART11G06590, OBART11G06670, OBART11G06680, OBART11G07060, OBART11G07200, OBART11G07980, OBART11G08090, OBART11G08220, OBART11G08480,
OBART11G08830, OBART11G09580, OBART11G09870, OBART11G09950, OBART11G09980, OBART11G10040, OBART11G10130, OBART11G11040, OBART11G11130, OBART11G11420, OBART11G11440, OBART11G11700, OBART11G12100, OBART11G12230, OBART11G12270, OBART11G12370, OBART11G12420, OBART11G12540, OBART11G12820, OBART11G13550, OBART11G13650, OBART11G13700, OBART11G14000, OBART11G14540, OBART11G14880,
OBART11G15170, OBART11G15180, OBART11G15190, OBART11G16290, OBART11G16570, OBART11G16580, OBART11G17220, OBART11G17280, OBART11G17390, OBART11G17510, OBART11G17590, OBART11G17650, OBART11G17660, OBART11G17840, OBART11G17900, OBART11G18040, OBART11G18670, OBART11G19920, OBART11G20030, OBART11G20310, OBART11G20360, OBART11G21560, OBART11G21580, OBART11G21930, OBART11G22070,
OBART11G22820, OBART11G23440, OBART11G23690, OBART11G23780, OBART12G00080, OBART12G00120, OBART12G00170, OBART12G00180, OBART12G00450, OBART12G01160, OBART12G01170, OBART12G01510, OBART12G02080, OBART12G02700, OBART12G02740, OBART12G03120, OBART12G03290, OBART12G03500, OBART12G03540, OBART12G04020, OBART12G04300, OBART12G04890, OBART12G05530, OBART12G06450, OBART12G06970,
OBART12G07470, OBART12G07480, OBART12G07680, OBART12G07950, OBART12G08040, OBART12G08470, OBART12G09140, OBART12G09510, OBART12G09820, OBART12G09980, OBART12G10200, OBART12G10390, OBART12G10460, OBART12G10490, OBART12G10500, OBART12G10570, OBART12G10870, OBART12G11300, OBART12G11490, OBART12G11710, OBART12G11810, OBART12G12100, OBART12G12140, OBART12G12520, OBART12G12540,
OBART12G13430, OBART12G13440, OBART12G13750, OBART12G14190, OBART12G14500, OBART12G15270, OBART12G15530, OBART12G15660, OBART12G15670, OBART12G15940, OBART12G16070, OBART12G16230, OBART12G17200, OBART12G17230, OBART12G17610, OBART12G17710, OBART12G17900, OBART12G18000, OBART12G18700, OBART12G18900, OBART12G19540
